Organism: Chromochloris zofingiensis
Source: CzofingiensisCyc enzyme list, placed on PMN pathways by enzyme name (computationally predicted pathway/genome database)

Reactions in order:
1. 2 glutathione + an oxidized glutaredoxin => glutathione disulfide + a reduced glutaredoxin (EC 1.8.4; spontaneous)
2. a protein with a disulfide bond + a reduced glutaredoxin => a protein with reduced L-cysteine residues + an oxidized glutaredoxin (EC 1.8.4)
   enzyme: glutaredoxin, encoded by Cz04g09200

Genes (1): Cz04g09200

This is the pathway glutathione-glutaredoxin redox reactions

Identifier: GLUT-REDOX-PWY
Pathway class: Reductant Biosynthesis
Evidence in the reference record: experimental

Summary (from the reference record of this pathway):
General background Thiols play several major roles in the cell; they help maintain the redox balance, keep a reduced environment, fight reactive oxygen and nitrogen species, and they are involved in the detoxification of many other toxins and stress-inducing factors (see glutathione-mediated detoxification ). In most organisms, the major thiol is the tripeptide glutathione (γ-Glu-Cys-Gly, known as GSH). Most of the glutathione pool is kept in its reduced form. For example, in E. coli, the ratio of reduced to oxidized glutathione is 200:1[PMID 11544348]. The functionality of GSH largely depends on its being in a reduced form. About this pathway Oxidative damage to proteins often results in the formation of mixed disulfides within the polypetides. A primary defense against this damage is mediated by the action of GSH-dependent thiol-disulfide oxidoreductases, also called thioltransferases and best known as glutaredoxins (Grx). These proteins reduce the protein disulfide groups back to their native form [PMID 9571241]. Functional glutaredoxins have been identified in poplar. In vitro assays have confirmed the ability of at least one poplar Grx to can transfer electrons to selected enzymes [PMID 12626113] and GSH and glutathione reductase are added to these reactions to maintain a pool of reduced glutaredoxin [PMID 14675753]. The glutaredoxins, which are oxidized during this process, are reduced back to active form with electrons that are donated by reduced GSH molecules. In this reaction, two molecules of the reduced form GSH are oxidized, condensing into the single molecule glutathione disulfide. The disulfide is reduced back into two individual GSH molecules by the action of the enzyme glutathione reductase. Protein structure determination experiments provide evidence that poplar Grx binds to GSH [PMID 12777768, 17460036]. Another redox cycle involving glutathione, which is found in eukaryotic organisms, is described in glutathione-peroxide redox reactions.
